Efferocytosis - Pseudomonas taiwanensis
KEGG pathway ptai04148
Organism: Pseudomonas taiwanensis (Prokaryotes > Bacteria > other Gammaproteobacteria > Pseudomonas)
Projected from a reference pathway through KEGG orthologs, so not all of it need apply to this organism.
Class: Cellular Processes > Transport and catabolism

Genes
* ICN73_02080: type III PLP-dependent enzyme [K01581; EC 4.1.1.17]
* petA (ICN73_11095): ubiquinol-cytochrome c reductase iron-sulfur subunit [K00411; EC 7.1.1.8]
